# Photosynthesis > photorespiration > serine hydroxymethyltransferase (SHM)

Organism: Vaccinium macrocarpon
Source: MapMan bin assignment (PLAZA 5.0)

Genes assigned to this bin (7):
- vmacro00159
- vmacro01750
- vmacro03343
- vmacro04623
- vmacro15567
- vmacro18039
- vmacro19882

Identifier: 1.3.5
Parent bin: Photosynthesis > photorespiration
